Glycerophospholipid metabolism - Mycoplasma capricolum subsp. capripneumoniae F38
KEGG pathway mcap00564
Organism: Mycoplasma capricolum subsp. capripneumoniae F38 (Prokaryotes > Bacteria > Mycoplasmatota > Mycoplasma)
Genes are placed on KEGG's reference pathway by orthology. The organism may not use every step.
Class: Metabolism > Lipid metabolism

Reactions
  Phosphatidate => CDP-diacylglycerol. CTP + Phosphatidate <=> Diphosphate + CDP-diacylglycerol (R01799, EC 2.7.7.41). Catalysed by phosphatidate cytidylyltransferase: cdsA (MCCPF38_00416).
  sn-Glycero-3-phosphocholine => sn-Glycerol 3-phosphate + Choline. sn-Glycero-3-phosphocholine + H2O <=> Choline + sn-Glycerol 3-phosphate (R01030, EC 3.1.4.46). Catalysed by glycerophosphoryl diester phosphodiesterase: MCCPF38_00168.
  sn-Glycerol 3-phosphate <=> Glycerone phosphate. sn-Glycerol 3-phosphate + NAD+ <=> Glycerone phosphate + NADH + H+ (R00842, EC 1.1.1.94). Catalysed by glycerol-3-phosphate dehydrogenase (NAD(P)+): gpsA (MCCPF38_00655).
  1-Acyl-sn-glycerol 3-phosphate => Phosphatidate. Phosphatidate + CoA <=> 1-Acyl-sn-glycerol 3-phosphate + Acyl-CoA (R02241, EC 2.3.1.51). Catalysed by 1-acyl-sn-glycerol-3-phosphate acyltransferase: plsC (MCCPF38_00490).
  sn-Glycerol 3-phosphate <=> Glycerone phosphate. sn-Glycerol 3-phosphate + NADP+ <=> Glycerone phosphate + NADPH + H+ (R00844, EC 1.1.1.94). Catalysed by glycerol-3-phosphate dehydrogenase (NAD(P)+): gpsA.
  sn-Glycerol 3-phosphate <=> Glycerone phosphate. sn-Glycerol 3-phosphate + FAD <=> Glycerone phosphate + FADH2 (R00848, EC 1.1.5.3). Catalysed by glycerol-3-phosphate dehydrogenase: lhgO (MCCPF38_00276).
  sn-Glycerol 3-phosphate => 1-Acyl-sn-glycerol 3-phosphate. Acyl phosphate + sn-Glycerol 3-phosphate <=> 1-Acyl-sn-glycerol 3-phosphate + Orthophosphate (R12241, EC 2.3.1.275). Catalysed by acyl phosphate:glycerol-3-phosphate acyltransferase: plsY (MCCPF38_00145).
  sn-Glycero-3-phosphoethanolamine => Ethanolamine + sn-Glycerol 3-phosphate. sn-Glycero-3-phosphoethanolamine + H2O <=> Ethanolamine + sn-Glycerol 3-phosphate (R01470, EC 3.1.4.46). Catalysed by glycerophosphoryl diester phosphodiesterase: MCCPF38_00168.
  CDP-diacylglycerol => Phosphatidylglycerophosphate. CDP-diacylglycerol + sn-Glycerol 3-phosphate <=> CMP + Phosphatidylglycerophosphate (R01801, EC 2.7.8.5). Catalysed by CDP-diacylglycerol---glycerol-3-phosphate 3-phosphatidyltransferase: pgsA (MCCPF38_00947).
  Phosphatidylglycerol => Cardiolipin. 2 Phosphatidylglycerol <=> Cardiolipin + Glycerol (R07390, EC 2.7.8.-). Catalysed by cardiolipin synthase A/B: ywiE (MCCPF38_00179).
